One subsystem of Path2Models BMID000000140980, a genome-scale metabolic model of Erwinia carotovora subsp. atroseptica (strain SCRI 1043 / ATCC BAA-672): 5 reactions and 12 genes.
The model assigns no subsystems; reactions are grouped by the KEGG pathway of their KEGG reaction, so a group may be only a fragment of its pathway. Arrows are two-way because the pipeline did not curate directions.

- CoA + acetyl phosphate(2-) <-> acetyl-CoA(4-) + phosphate in the intracellular. acetyl-CoA:phosphate acetyltransferase (EC 2.3.1.8), encoded by ECA3040 or MetaCyc_GJNB_3088_MONOMER.
- taurine + (5-L-Glutamyl)-peptide <-> a peptide + 5-Glutamyl-taurine in the intracellular. (5-L-glutamyl)-peptide:taurine 5-glutamyltransferase (EC 2.3.2.2), encoded by ECA3497 or ECA4379.
- acetyl phosphate(2-) + ADP <-> acetate + ATP in the intracellular. ATP:acetate phosphotransferase (EC 2.7.2.1, 2.7.2.15), encoded by ECA3039 or MetaCyc_GJNB_3087_MONOMER.
- H2O + NAD(+) + L-glutamate <-> H(+) + NADH(2-) + NH4(+) + 2-oxoglutarate in the intracellular. L-glutamate:NAD+ oxidoreductase (deaminating) (EC 1.4.1.2, 1.4.1.3, 1.4.1.4), encoded by ECA0051 or ECA0311 or ECA0312 or ECA2543 or ECA4485.
- H2O + L-alanine zwitterion + NAD(+) <-> H(+) + NADH(2-) + NH4(+) + pyruvate in the intracellular. L-Alanine:NAD+ oxidoreductase (deaminating) (EC 1.4.1.1), encoded by ECA3033.

Subsystem: Taurine and hypotaurine metabolism